One subsystem of phaeogem Hapterophycus canaliculatus MALE, a genome-scale metabolic model of Hapterophycus canaliculatus: 4 reactions and 14 genes.

1. GTP 7,8-8,9-dihydrolase (pyrophosphate-forming)
   4 H2O + GTP -> 3 H+ + 2 phosphate + 2,5-diamino-6-(5-phospho-D-ribosylamino)pyrimidin-4(3H)-one + formate  (cytosol)
   Genes: (H_canaliculatus_M_contigs62172_1_1 and H_canaliculatus_M_contigs64879_1_1 and H_canaliculatus_M_contigs47447_1_1) or (H_canaliculatus_M_contigs15044_1_1 and H_canaliculatus_M_contigs9486_3_1) or (H_canaliculatus_M_contigs9173_1_1) or (H_canaliculatus_M_contigs1748_3_2) or (H_canaliculatus_M_contigs5839_3_1) or (H_canaliculatus_M_contigs21626_1_1) or (H_canaliculatus_M_contigs9486_3_1) or (H_canaliculatus_M_contigs29704_1_1) or (H_canaliculatus_M_contigs21626_1_1 and H_canaliculatus_M_contigs20536_1_1)

2. 2,5-Diamino-6-hydroxy-4-(5-phosphoribosylamino)-pyrimidine
   H+ + H2O + 2,5-diamino-6-(5-phospho-D-ribosylamino)pyrimidin-4(3H)-one -> 5-amino-6-(5-phospho-D-ribosylamino)uracil + ammonium  (cytosol)
   Genes: (H_canaliculatus_M_contigs13076_2_1) or (H_canaliculatus_M_contigs9173_1_1) or (H_canaliculatus_M_contigs21626_1_1) or (H_canaliculatus_M_contigs21626_1_1 and H_canaliculatus_M_contigs20536_1_1)

3. 5-amino-6-(5-phosphoribitylamino)uracil:NADP+ 1'-oxidoreductase
   5-amino-6-(5-phospho-D-ribosylamino)uracil + NADPH + H+ -> 5-amino-6-(5-phospho-D-ribitylamino)uracil + NADP+  (cytosol)
   Genes: (H_canaliculatus_M_contigs13076_2_1) or (H_canaliculatus_M_contigs21626_1_1) or (H_canaliculatus_M_contigs9173_1_1) or (H_canaliculatus_M_contigs21626_1_1 and H_canaliculatus_M_contigs20536_1_1)

4. pyrimidine phosphatase
   5-amino-6-(5-phospho-D-ribitylamino)uracil + H2O -> 5-amino-6-(D-ribitylamino)uracil + phosphate  (cytosol)
   Genes: H_canaliculatus_M_contigs299_1_1 and H_canaliculatus_M_contigs4471_1_1

Subsystem: toxoflavin biosynthesis